Organism: Marchantia polymorpha
Source: MapMan bin assignment (MapMan store resource 538)

NADPH:cytochrome reductase (1):
mapoly0159s0022

MapMan bin: Cell wall organisation > lignin > monolignol biosynthesis > Cyt-P450 hydroxylase electron supply
Identifier: 21.6.1.10
Parent bin: Cell wall organisation > lignin > monolignol biosynthesis
Child terms with annotated genes: Cell wall organisation > lignin > monolignol biosynthesis > Cyt-P450 hydroxylase electron supply > NADPH:cytochrome P450 reductase (ATR) (1)
